Ribosome 30S subunit in Breoghania L-A4

Genome GCF_003432385.1 (Alphaproteobacteria); 20 of 21 orthologous groups present.

- RpsA, Ribosomal protein S1 (COG0539): D1F64_RS02050 (WP_117411064.1, 568 aa)
- RpsB, Ribosomal protein S2 (COG0052): D1F64_RS10500 (WP_117412403.1, 314 aa)
- RpsC, Ribosomal protein S3 (COG0092): D1F64_RS14735 (WP_117413042.1, 233 aa)
- RpsD, Ribosomal protein S4 or related protein (COG0522): D1F64_RS15560 (WP_117413170.1, 205 aa)
- RpsF, Ribosomal protein S6 (COG0360): D1F64_RS12375 (WP_117412700.1, 152 aa)
- RpsG, Ribosomal protein S7 (COG0049): D1F64_RS14785 (WP_117413051.1, 156 aa)
- RpsH, Ribosomal protein S8 (COG0096): D1F64_RS14695 (WP_117413034.1, 132 aa)
- RpsI, Ribosomal protein S9 (COG0103): D1F64_RS14160 (WP_117412953.1, 163 aa)
- RpsJ, Ribosomal protein S10 (COG0051): D1F64_RS14770 (WP_013652482.1, 102 aa)
- RpsK, Ribosomal protein S11 (COG0100): D1F64_RS14650 (WP_117413027.1, 129 aa)
- RpsL, Ribosomal protein S12 (COG0048): D1F64_RS14790 (WP_107989433.1, 123 aa)
- RpsM, Ribosomal protein S13 (COG0099): D1F64_RS14655 (WP_117413028.1, 122 aa)
- RpsN, Ribosomal protein S14 (COG0199): D1F64_RS14700 (WP_117413035.1, 101 aa)
- RpsO, Ribosomal protein S15P/S13E (COG0184): D1F64_RS01705 (WP_117411007.1, 89 aa)
- RpsP, Ribosomal protein S16 (COG0228): D1F64_RS00305 (WP_117410779.1, 149 aa)
- RpsQ, Ribosomal protein S17 (COG0186): D1F64_RS14720 (WP_117413039.1, 80 aa)
- RpsR, Ribosomal protein S18 (COG0238): D1F64_RS12380 (WP_117412701.1, 82 aa)
- RpsS, Ribosomal protein S19 (COG0185): D1F64_RS14745 (WP_117413044.1, 92 aa)
- RpsT, Ribosomal protein S20 (COG0268): D1F64_RS01520 (WP_248304831.1, 100 aa)
- RpsU, Ribosomal protein S21 (COG0828): D1F64_RS06815 (WP_117411814.1, 83 aa), D1F64_RS19795 (WP_117413827.1, 76 aa)
Not found in this genome: RpsE (COG0098)
